Organism: Triticum dicoccoides
Source: MapMan bin assignment (PLAZA 5.0)

Co-translational insertion system (63):
- LOC119268215 (protein transport protein Sec61 subunit beta-like)
- LOC119276086 (protein transport protein Sec61 subunit beta-like)
- LOC119284911 (protein transport protein Sec61 subunit alpha-like)
- LOC119291224 (protein transport protein Sec61 subunit alpha-like)
- LOC119292197 (signal recognition particle receptor subunit alpha-like)
- LOC119294141 (protein transport protein Sec61 subunit gamma-like)
- LOC119304274 (signal recognition particle receptor subunit alpha-like)
- LOC119308244 (signal recognition particle subunit SRP68-like)
- LOC119308537 (protein transport protein Sec61 subunit beta-like)
- LOC119315068 (signal recognition particle receptor subunit alpha-like)
- LOC119316927 (uncharacterized LOC119316927)
- LOC119318512 (outer envelope protein 61-like)
- LOC119322567 (uncharacterized LOC119322567)
- LOC119323364 (signal recognition particle 54 kDa protein 2-like)
- LOC119327583 (protein transport protein Sec61 subunit gamma-like)
- LOC119327888 (protein transport protein Sec61 subunit gamma-like)
- LOC119329525 (signal recognition particle receptor subunit beta-like)
- LOC119330170 (signal recognition particle receptor subunit beta-like)
- LOC119337793 (signal recognition particle receptor subunit beta-like)
- LOC119338111 (signal recognition particle receptor subunit beta-like)
- LOC119340019 (signal recognition particle 19 kDa protein-like)
- LOC119363991 (dnaJ protein ERDJ2)
- LOC119366717 (protein transport protein Sec61 subunit gamma-like)
- TRIDC1AG046470
- TRIDC1AG050670
- TRIDC1BG024200
- TRIDC2AG005910
- TRIDC2AG006030
- TRIDC2AG020160
- TRIDC2AG033780
- TRIDC2AG039300
- TRIDC2AG066310
- TRIDC2BG071460
- TRIDC2BG089390
- TRIDC3AG022820
- TRIDC3AG045380
- TRIDC3AG057360
- TRIDC3AG066510
- TRIDC3BG012580
- TRIDC3BG051490
- TRIDC3BG064370
- TRIDC4AG025980
- TRIDC4AG029400
- TRIDC4BG021050
- TRIDC5AG002380
- TRIDC5AG021980
- TRIDC5AG025800
- TRIDC5AG030540
- TRIDC5AG044700
- TRIDC5BG032090
- TRIDC6AG020900
- TRIDC6BG002300
- TRIDC6BG002360
- TRIDC6BG018320
- TRIDC6BG026760
- TRIDC6BG037300
- TRIDC7AG025800
- TRIDC7AG047310
- TRIDC7AG049260
- TRIDC7AG069820
- TRIDC7BG016350
- TRIDC7BG048780
- TRIDC7BG064270

GET post-translational insertion system (8):
LOC119311195, LOC119357282, TRIDC2BG089520, TRIDC7AG019950, TRIDC3AG012030, LOC119302515, TRIDC3BG016180, TRIDC7BG009970

MapMan bin: Protein translocation > endoplasmic reticulum
Identifier: 23.3
Parent bin: Protein translocation
Child terms with annotated genes: Protein translocation > endoplasmic reticulum > co-translational insertion system (63); Protein translocation > endoplasmic reticulum > GET post-translational insertion system (8)
